# Folate biosynthesis - Natronomonas salina
KEGG pathway nsal00790
Organism: Natronomonas salina (Prokaryotes > Archaea > Methanobacteriota > Natronomonas)
The steps and any description are KEGG's general ones. This genome's genes are matched to them by orthology.
Class: Metabolism > Metabolism of cofactors and vitamins

## Molybdenum cofactor biosynthesis, GTP => molybdenum cofactor (module M00880, complete in this genome)
1) GTP => (8S)-3',8-Cyclo-7,8-dihydroguanosine 5'-triphosphate. GTP + S-Adenosyl-L-methionine + Reduced acceptor <=> (8S)-3',8-Cyclo-7,8-dihydroguanosine 5'-triphosphate + 5'-Deoxyadenosine + L-Methionine + Acceptor (R09394, EC 4.1.99.22). Catalysed by GTP 3',8-cyclase: moaA (HWV07_02265).
2) (8S)-3',8-Cyclo-7,8-dihydroguanosine 5'-triphosphate => Precursor Z. (8S)-3',8-Cyclo-7,8-dihydroguanosine 5'-triphosphate + H2O <=> Precursor Z + Diphosphate (R11372, EC 4.6.1.17). Catalysed by cyclic pyranopterin monophosphate synthase: moaC (HWV07_01715).
3) Precursor Z => Molybdopterin. Precursor Z + 2 Thiocarboxy-[sulfur-carrier protein] <=> Molybdopterin + 2 Sulfur-carrier protein (R09395, EC 2.8.1.12). Catalysed by molybdopterin synthase catalytic subunit: HWV07_16890.
4) Molybdopterin => Adenylated molybdopterin. ATP + Molybdopterin <=> Diphosphate + Adenylated molybdopterin (R09726, EC 2.7.7.75). Catalysed by molybdopterin adenylyltransferase: HWV07_18340.
5) Adenylated molybdopterin => Molybdoenzyme molybdenum cofactor. Adenylated molybdopterin + Molybdate <=> Molybdoenzyme molybdenum cofactor + AMP + H2O (R09735, EC 2.10.1.1). Catalysed by molybdopterin molybdotransferase: HWV07_08945, HWV07_17355, HWV07_17380.

## Further reactions
* 7,8-Dihydroneopterin 3'-triphosphate => 7,8-Dihydroneopterin. 7,8-Dihydroneopterin 3'-triphosphate + 3 H2O <=> 7,8-Dihydroneopterin + 3 Orthophosphate (R04620, EC 3.1.3.1). Catalysed by alkaline phosphatase D: HWV07_08415.
* 7,8-Dihydroneopterin => 6-(Hydroxymethyl)-7,8-dihydropterin. 7,8-Dihydroneopterin <=> Glycolaldehyde + 6-(Hydroxymethyl)-7,8-dihydropterin (R03504, EC 4.1.2.25). Catalysed by dihydroneopterin aldolase: HWV07_10005.
* 6-(Hydroxymethyl)-7,8-dihydropterin => 6-Hydroxymethyl-7,8-dihydropterin diphosphate. ATP + 6-(Hydroxymethyl)-7,8-dihydropterin <=> AMP + 6-Hydroxymethyl-7,8-dihydropterin diphosphate (R03503, EC 2.7.6.3). Catalysed by 2-amino-4-hydroxy-6-hydroxymethyldihydropteridine diphosphokinase: HWV07_02995.
* 6-(Hydroxymethyl)-7,8-dihydropterin => Dihydropteroate. 6-(Hydroxymethyl)-7,8-dihydropterin + 4-Aminobenzoate <=> Dihydropteroate + H2O (R03066, EC 2.5.1.15). Catalysed by dihydropteroate synthase: folP (HWV07_03000).
* 6-Hydroxymethyl-7,8-dihydropterin diphosphate => Dihydropteroate. 6-Hydroxymethyl-7,8-dihydropterin diphosphate + 4-Aminobenzoate <=> Diphosphate + Dihydropteroate (R03067, EC 2.5.1.15). Catalysed by dihydropteroate synthase: folP.
* Dihydrofolate <=> Tetrahydrofolate. Tetrahydrofolate + NAD+ <=> Dihydrofolate + NADH + H+ (R00936, EC 1.5.1.3). Catalysed by dihydrofolate reductase: HWV07_04585.
* Dihydrofolate <=> Tetrahydrofolate. Tetrahydrofolate + NADP+ <=> Dihydrofolate + NADPH + H+ (R00939, EC 1.5.1.3). Catalysed by dihydrofolate reductase: HWV07_04585.
* GTP => 7,8-Dihydroneopterin 2',3'-cyclic phosphate. GTP + H2O <=> 7,8-Dihydroneopterin 2',3'-cyclic phosphate + Formate + Diphosphate (R10348, EC 3.5.4.39). Catalysed by GTP cyclohydrolase IV: HWV07_15910.
* Dihydrofolate <=> Folate. Dihydrofolate + NAD+ <=> Folate + NADH + H+ (R02235, EC 1.5.1.3). Catalysed by dihydrofolate reductase: HWV07_04585.
* Folate => Tetrahydrofolate. Tetrahydrofolate + 2 NAD+ <=> Folate + 2 NADH + 2 H+ (R00937, EC 1.5.1.3). Catalysed by dihydrofolate reductase: HWV07_04585.
* Folate => Tetrahydrofolate. Tetrahydrofolate + 2 NADP+ <=> Folate + 2 NADPH + 2 H+ (R00940, EC 1.5.1.3). Catalysed by dihydrofolate reductase: HWV07_04585.
* Dihydrofolate <=> Folate. Dihydrofolate + NADP+ <=> Folate + NADPH + H+ (R02236, EC 1.5.1.3). Catalysed by dihydrofolate reductase: HWV07_04585.
* 4a-Hydroxytetrahydrobiopterin => Dihydrobiopterin. 4a-Hydroxytetrahydrobiopterin <=> Dihydrobiopterin + H2O (R04734, EC 4.2.1.96). Catalysed by 4a-hydroxytetrahydrobiopterin dehydratase: HWV07_17510.
* 7,8-Dihydrobiopterin => Tetrahydrobiopterin. Tetrahydrobiopterin + NADP+ <=> 7,8-Dihydrobiopterin + NADPH + H+ (R11765, EC 1.5.1.3). Catalysed by dihydrofolate reductase: HWV07_04585.
* Molybdoenzyme molybdenum cofactor => Guanylyl molybdenum cofactor. Molybdoenzyme molybdenum cofactor + GTP <=> Guanylyl molybdenum cofactor + Diphosphate (R11581, EC 2.7.7.77). Catalysed by molybdenum cofactor guanylyltransferase: HWV07_02600, HWV07_07645.
* Molybdoenzyme molybdenum cofactor => Cytidylyl molybdenum cofactor. Molybdoenzyme molybdenum cofactor + CTP <=> Cytidylyl molybdenum cofactor + Diphosphate (R11582, EC 2.7.7.76). Catalysed by molybdenum cofactor cytidylyltransferase: HWV07_08950.
* 5-Phospho-alpha-D-ribose 1-diphosphate + 4-Hydroxybenzoate => 4-(beta-D-Ribofuranosyl)phenol 5'-phosphate. 5-Phospho-alpha-D-ribose 1-diphosphate + 4-Hydroxybenzoate <=> 4-(beta-D-Ribofuranosyl)phenol 5'-phosphate + CO2 + Diphosphate (R11102, EC 2.4.2.54). Catalysed by beta-ribofuranosylaminobenzene 5'-phosphate synthase: HWV07_18670.

## Compounds on the reference map, across all species
GTP; Tetrahydrofolate; 5-Phospho-alpha-D-ribose 1-diphosphate; 4-Hydroxybenzoate; Chorismate; Glycolaldehyde; Dihydrobiopterin; Tetrahydrobiopterin; Dihydrofolate; Folate; 4-Aminobenzoate; Sepiapterin; Dihydropteroate; 5,6,7,8-Tetrahydromethanopterin; 6-(Hydroxymethyl)-7,8-dihydropterin; 2,5-Diamino-6-(5-phospho-D-ribosylamino)pyrimidin-4(3H)-one; Pyrimidodiazepine; 7,8-Dihydrobiopterin; THF-polyglutamate; 6-Pyruvoyltetrahydropterin; 6-Lactoyl-5,6,7,8-tetrahydropterin; 6-Hydroxymethyl-7,8-dihydropterin diphosphate; 7,8-Dihydroneopterin; 7,8-Dihydroneopterin 3'-triphosphate; Formamidopyrimidine nucleoside triphosphate; 2,5-Diaminopyrimidine nucleoside triphosphate; Molybdopterin; Dihydroneopterin phosphate; Neopterin; 7,8-Dihydromethanopterin; 2,5-Diamino-6-(5'-triphosphoryl-3',4'-trihydroxy-2'-oxopentyl)-amino-4-oxopyrimidine; Biopterin; THF-L-glutamate; 4-Amino-4-deoxychorismate; 4a-Hydroxytetrahydrobiopterin; 7-Cyano-7-carbaguanine; 7-Aminomethyl-7-carbaguanine; Molybdoenzyme molybdenum cofactor; Precursor Z; Tetrahydrosarcinapterin; Adenylated molybdopterin; Guanylyl molybdenum cofactor; 6-Carboxy-5,6,7,8-tetrahydropterin; 7-Carboxy-7-carbaguanine; L-threo-Tetrahydrobiopterin; 4-(beta-D-Ribofuranosyl)aniline 5'-phosphate; N-[(7,8-Dihydropterin-6-yl)methyl]-4-(beta-D-ribofuranosyl)aniline 5'-phosphate; 7,8-Dihydroneopterin 2'-phosphate; 7,8-Dihydroneopterin 2',3'-cyclic phosphate; 5,6,7,8-Tetrahydromonapterin; 7,8-Dihydromonapterin; 7,8-Dihydroxanthopterin; 7,8-Dihydromonapterin 3'-triphosphate; 4-(beta-D-Ribofuranosyl)phenol 5'-phosphate; (8S)-3',8-Cyclo-7,8-dihydroguanosine 5'-triphosphate; Cytidylyl molybdenum cofactor; Thio-molybdenum cofactor; 6-(1'-Hydroxy-2'-oxopropyl)-tetrahydropterin

## Modules complete in this genome
* Molybdenum cofactor biosynthesis, GTP => molybdenum cofactor (M00880)

## Related pathways
* Purine metabolism; Benzoate degradation; Phenylalanine, tyrosine and tryptophan biosynthesis; One carbon pool by folate; Methane metabolism
